Organism: Senna tora. Proteins placed by automatic annotation (unreviewed entries).

Sub-pathway: GMP from XMP (L-Gln route)
Step 1 of 1: GMP synthase (glutamine-hydrolyzing) (EC 6.3.5.2). Genes: G2W53_019433 (A0A834U227)
  XMP + L-glutamine + ATP + H2O = GMP + L-glutamate + AMP + diphosphate + 2 H(+) [RHEA:11680]

Pathway: GMP biosynthesis (purine metabolism) in Senna tora.
